Pathway: Arginine and proline metabolism - Parageobacillus sp. KH3-4
KEGG pathway parg00330
Organism: Parageobacillus sp. KH3-4 (Prokaryotes > Bacteria > Bacilli > Parageobacillus)
Projected from a reference pathway through KEGG orthologs, so not all of it need apply to this organism.
Class: Metabolism > Amino acid metabolism

## Polyamine biosynthesis, arginine => agmatine => putrescine => spermidine (module M00133, complete in this genome)
Step 1: L-Arginine => Agmatine. L-Arginine <=> Agmatine + CO2 (R00566, EC 4.1.1.19). Catalysed by arginine decarboxylase: cad_2 (PspKH34_27560).
Step 2: Agmatine => Putrescine. Agmatine + H2O <=> Putrescine + Urea (R01157, EC 3.5.3.11). Catalysed by agmatinase: speB_1 (PspKH34_21700), speB_2 (PspKH34_37150).
Step 3: New starting compound: S-Adenosyl-L-methionine => S-Adenosylmethioninamine. S-Adenosyl-L-methionine + H+ <=> S-Adenosylmethioninamine + CO2 (R00178, EC 4.1.1.50). Catalysed by S-adenosylmethionine decarboxylase: speH (PspKH34_07500).
Step 4: S-Adenosylmethioninamine + Putrescine => Spermidine. S-Adenosylmethioninamine + Putrescine <=> 5'-Methylthioadenosine + Spermidine (R01920, EC 2.5.1.16). Catalysed by spermidine synthase: PspKH34_18660, speE (PspKH34_37160).

## Proline metabolism (module M00972, complete in this genome)
Step 1: L-Ornithine <=> L-Glutamate 5-semialdehyde. L-Ornithine + 2-Oxoglutarate <=> L-Glutamate 5-semialdehyde + L-Glutamate (R00667, EC 2.6.1.13). Catalysed by ornithine--oxo-acid transaminase: rocD (PspKH34_30360).
Step 2: L-Glutamate 5-semialdehyde <=> (S)-1-Pyrroline-5-carboxylate. L-Glutamate 5-semialdehyde <=> (S)-1-Pyrroline-5-carboxylate + H2O (R03314). Non-enzymatic.
Step 3: (S)-1-Pyrroline-5-carboxylate <=> L-Proline. L-Proline + NAD+ <=> (S)-1-Pyrroline-5-carboxylate + NADH + H+ (R01248, EC 1.5.1.2). Catalysed by pyrroline-5-carboxylate reductase: proC_2 (PspKH34_11780). Alternatively: L-Proline + NADP+ <=> (S)-1-Pyrroline-5-carboxylate + NADPH + H+ (R01251, EC 1.5.1.2). Catalysed by pyrroline-5-carboxylate reductase: proC_2.
Step 4: L-Proline => (S)-1-Pyrroline-5-carboxylate. L-Proline + Quinone <=> (S)-1-Pyrroline-5-carboxylate + Hydroquinone (R01253, EC 1.5.5.2). Catalysed by proline dehydrogenase: putA (PspKH34_04690).

## Proline biosynthesis, glutamate => proline (module M00015, complete in this genome)
Step 1: L-Glutamate => L-Glutamyl 5-phosphate. ATP + L-Glutamate <=> ADP + L-Glutamyl 5-phosphate (R00239, EC 2.7.2.11). Catalysed by glutamate 5-kinase: proB (PspKH34_14130).
Step 2: L-Glutamyl 5-phosphate => L-Glutamate 5-semialdehyde. L-Glutamate 5-semialdehyde + Orthophosphate + NADP+ <=> L-Glutamyl 5-phosphate + NADPH + H+ (R03313, EC 1.2.1.41). Catalysed by glutamate-5-semialdehyde dehydrogenase: proA (PspKH34_14120).
Step 3: L-Glutamate 5-semialdehyde <=> (S)-1-Pyrroline-5-carboxylate. L-Glutamate 5-semialdehyde <=> (S)-1-Pyrroline-5-carboxylate + H2O (R03314). Non-enzymatic.
Step 4: (S)-1-Pyrroline-5-carboxylate <=> L-Proline. Reaction R01251 (proC_2), as in step 3 of module M00972.

## Further reactions
- N4-Acetylaminobutanal => 4-Acetamidobutanoate. N4-Acetylaminobutanal + NAD+ + H2O <=> 4-Acetamidobutanoate + NADH + H+ (R05050, EC 1.2.1.3). Catalysed by aldehyde dehydrogenase (NAD+): dhaS (PspKH34_14240), aldY_1 (PspKH34_15120), aldY_2 (PspKH34_19620).
- L-Glutamate 5-semialdehyde => L-Glutamate. L-Glutamate 5-semialdehyde + NADP+ + H2O <=> L-Glutamate + NADPH + H+ (R13148, EC 1.2.1.88). Catalysed by 1-pyrroline-5-carboxylate dehydrogenase: rocA (PspKH34_35230).
- L-Arginine => L-Ornithine. L-Arginine + H2O <=> L-Ornithine + Urea (R00551, EC 3.5.3.1). Catalysed by arginase: rocF (PspKH34_01480).
- 4-Guanidinobutanamide => 4-Guanidinobutanoate. 4-Guanidinobutanamide + H2O <=> 4-Guanidinobutanoate + Ammonia (R03180, EC 3.5.1.4). Catalysed by amidase: amiE (PspKH34_22420).
- 4-Aminobutyraldehyde => 4-Aminobutanoate. 4-Aminobutyraldehyde + NADP+ + H2O <=> 4-Aminobutanoate + NADPH + H+ (R01986, EC 1.2.1.3). Catalysed by aldehyde dehydrogenase (NAD+): dhaS, aldY_1, aldY_2.
- 4-Aminobutyraldehyde => 4-Aminobutanoate. 4-Aminobutyraldehyde + NAD+ + H2O <=> 4-Aminobutanoate + NADH + H+ (R02549, EC 1.2.1.3). Catalysed by aldehyde dehydrogenase (NAD+): dhaS, aldY_1, aldY_2.
- Creatinine <=> Creatine. Creatinine + H2O <=> Creatine (R01884, EC 3.5.2.10). Catalysed by creatinine amidohydrolase: PspKH34_23240.
- N-Methylhydantoin <=> N-Carbamoylsarcosine. ATP + N-Methylhydantoin + 2 H2O <=> ADP + Orthophosphate + N-Carbamoylsarcosine (R03187, EC 3.5.2.14). Catalysed by N-methylhydantoinase A: PspKH34_23580; N-methylhydantoinase B: PspKH34_23570.
- L-Glutamate 5-semialdehyde => L-Glutamate. L-Glutamate 5-semialdehyde + NAD+ + H2O <=> L-Glutamate + NADH + H+ (R00245, EC 1.2.1.88). Catalysed by 1-pyrroline-5-carboxylate dehydrogenase: rocA.
- (S)-1-Pyrroline-5-carboxylate => L-Glutamate. (S)-1-Pyrroline-5-carboxylate + NAD+ + 2 H2O <=> L-Glutamate + NADH + H+ (R00707, EC 1.2.1.88). Catalysed by 1-pyrroline-5-carboxylate dehydrogenase: rocA.
- L-1-Pyrroline-3-hydroxy-5-carboxylate => Hydroxyproline. Hydroxyproline + NAD+ <=> L-1-Pyrroline-3-hydroxy-5-carboxylate + NADH + H+ (R03291, EC 1.5.1.2). Catalysed by pyrroline-5-carboxylate reductase: proC_2.
- L-1-Pyrroline-3-hydroxy-5-carboxylate => Hydroxyproline. Hydroxyproline + NADP+ <=> L-1-Pyrroline-3-hydroxy-5-carboxylate + NADPH + H+ (R03293, EC 1.5.1.2). Catalysed by pyrroline-5-carboxylate reductase: proC_2.
- L-4-Hydroxyglutamate semialdehyde => L-erythro-4-Hydroxyglutamate. L-erythro-4-Hydroxyglutamate + NADH + H+ <=> L-4-Hydroxyglutamate semialdehyde + NAD+ + H2O (R05051, EC 1.2.1.88). Catalysed by 1-pyrroline-5-carboxylate dehydrogenase: rocA.
- L-erythro-4-Hydroxyglutamate => (4R)-4-Hydroxy-2-oxoglutarate. L-erythro-4-Hydroxyglutamate + 2-Oxoglutarate <=> (4R)-4-Hydroxy-2-oxoglutarate + L-Glutamate (R05052, EC 2.6.1.1). Catalysed by aspartate aminotransferase: aspB (PspKH34_13390).
- L-erythro-4-Hydroxyglutamate => (4R)-4-Hydroxy-2-oxoglutarate. D-Aspartate + (4R)-4-Hydroxy-2-oxoglutarate <=> Oxaloacetate + L-erythro-4-Hydroxyglutamate (R05053, EC 2.6.1.21). Catalysed by D-alanine transaminase: PspKH34_30660.
- L-1-Pyrroline-3-hydroxy-5-carboxylate => L-erythro-4-Hydroxyglutamate. L-1-Pyrroline-3-hydroxy-5-carboxylate + NAD+ + 2 H2O <=> L-erythro-4-Hydroxyglutamate + NADH + H+ (R04444, EC 1.2.1.88). Catalysed by 1-pyrroline-5-carboxylate dehydrogenase: rocA.
- L-1-Pyrroline-3-hydroxy-5-carboxylate => L-erythro-4-Hydroxyglutamate. L-1-Pyrroline-3-hydroxy-5-carboxylate + NADP+ + 2 H2O <=> L-erythro-4-Hydroxyglutamate + NADPH + H+ (R04445, EC 1.2.1.88). Catalysed by 1-pyrroline-5-carboxylate dehydrogenase: rocA.

## Other genes on the map
- yobN (PspKH34_13710): putative L-amino-acid oxidase YobN [K03334; EC 1.4.3.2]

## Modules complete in this genome
- Polyamine biosynthesis, arginine => agmatine => putrescine => spermidine (M00133)
- Proline biosynthesis, glutamate => proline (M00015)
- Proline degradation, proline => glutamate (M00970)
- Proline metabolism (M00972)
